EMBL GEMs Sulfitobacter pontiacus DSM 10014: Phenylalanine metabolism
Organism: Sulfitobacter pontiacus DSM 10014
3 reactions and 6 genes.
The model file names no subsystems; reactions are grouped by the subsystem or pathway that their identifiers have in BiGG, VMH, KEGG or MetaCyc, so a group may be only a fragment of its pathway.

1. Phenylacetyl-CoA oxygenase/reductase (PHACOAOR)
   H2 + O2 + Phenylacetyl-CoA → 1,2-Dihydroxy-1,2-dihydrophenylacetyl-CoA  (cytosol)
   Genes: paaB [WP_005850550_1] and paaA [WP_037942555_1] and paaC [WP_074636549_1] and paaD [WP_074636551_1] and AB1495_RS05480 [WP_074636553_1]

2. L-Phenylalanine carboxy-lyase (PHYCBOXL), EC 4.1.1.53
   H+ + L-Phenylalanine → CO2 + Phenethylamine  (cytosol)
   Genes: AB1495_RS05650 [WP_074636583_1]

3. Phenethylamine oxidase (PEAMNO), EC 1.4.3.6
   H2O + O2 + Phenethylamine → Hydrogen peroxide + Ammonium + Phenylacetaldehyde  (cytosol)